Purine nucleoside salvage in Giardia lamblia ATCC 50803

Class: Purine metabolism. Proteins placed by automatic annotation (unreviewed entries).

Other members. Genes: GL50803_0091348 (A0A644FBQ4)
